4 hydroxyphenylacetate catabolism in Prevotella ihumii Marseille P3385
Subsystem of EMBL GEMs Prevotella ihumii Marseille P3385, a genome-scale metabolic model of Prevotella ihumii Marseille P3385. It holds 5 reactions and 2 genes.
The model file names no subsystems; reactions are grouped by the subsystem or pathway that their identifiers have in BiGG, VMH, KEGG or MetaCyc, so a group may be only a fragment of its pathway.

1. 4 hydroxyphenylacetate 3 monooxygenase FADH2, EC 1.14.14.9
   FADH2 + O2 + 4-Hydroxyphenylacetate -> FAD + H2O + 3-4-Dihydroxyphenylacetate  (cytosol)
   Genes: WP_077195437.1

2. 3 4 dihydroxyphenylacetate 2 3 dioxygenase, EC 1.13.11.15
   O2 + 3-4-Dihydroxyphenylacetate -> H+ + 2-Hydroxy-5-carboxymethylmuconate-Semialdehyde  (cytosol)

3. 4 carboxy 2 hydroxymuconate 6 semialdehyde dehydrogenase, EC 1.2.1.60
   H2O + NAD+ + 2-Hydroxy-5-carboxymethylmuconate-Semialdehyde -> 2 H+ + NADH + 5-Carboxymethyl-2-hydroxymuconate  (cytosol)

4. 5 carboxymethyl 2 hydroxymuconate delta isomerase, EC 5.3.3.10
   5-Carboxymethyl-2-hydroxymuconate -> 5-Carboxy-2-oxohept-3-enedioate  (cytosol)

5. 5 carboxy 2 oxohept 3 enedioate decarboxylation
   H+ + 5-Carboxy-2-oxohept-3-enedioate -> CO2 + 2-Hydroxyhepta-2-4-dienedioate  (cytosol)
   Genes: WP_077196161.1

Genes: WP_077195437.1, WP_077196161.1